Acetyl-CoA biosynthesis in Actinomadura latina

Class: Metabolic intermediate biosynthesis. Proteins placed by automatic annotation (unreviewed entries).

Sub-pathway: acetyl-CoA from acetate
Step 1 of 2: acetate kinase (EC 2.7.2.1). Genes: ackA (HGB48_26975, A0A846Z9X5)
  acetate + ATP = acetyl phosphate + ADP [RHEA:11352]
